MapMan bin: Vesicle trafficking > endocytic trafficking
Species: Eucalyptus grandis
Database: MapMan bin assignment (PLAZA 5.0)
Identifier: 22.4
Parent bin: Vesicle trafficking
Child terms with annotated genes: Vesicle trafficking > endocytic trafficking > ESCRT-mediated sorting (43); Vesicle trafficking > endocytic trafficking > Retromer-mediated protein recycling (17); Vesicle trafficking > endocytic trafficking > ubiquitylated cargo adaptation (15); Vesicle trafficking > endocytic trafficking > endocytic recycling (4); Vesicle trafficking > endocytic trafficking > clathrin-independent machinery (3)

Vesicle trafficking > endocytic trafficking > ESCRT-mediated sorting (43):
- Eucgr.C00837
- Eucgr.C01046
- Eucgr.C03936
- Eucgr.I00610
- Eucgr.I00613
- Eucgr.I02282
- LOC104416015 (vacuolar protein sorting-associated protein 20 homolog 2)
- LOC104416361 (protein FREE1)
- LOC104416368 (protein FREE1)
- LOC104416370 (protein FREE1)
- LOC104418872 (SH3 domain-containing protein 2)
- LOC104421157 (vacuolar protein sorting-associated protein 60.2)
- LOC104422996 (vacuolar protein sorting-associated protein 2 homolog 1)
- LOC104423678 (uncharacterized LOC104423678)
- LOC104424886 (uncharacterized LOC104424886)
- LOC104428068 (vacuolar protein sorting-associated protein 2 homolog 3)
- LOC104430615 (vacuolar protein sorting-associated protein 32 homolog 1)
- LOC104433287 (uncharacterized LOC104433287)
- LOC104433998 (protein SUPPRESSOR OF K(+) TRANSPORT GROWTH DEFECT 1)
- LOC104434059 (vacuolar protein sorting-associated protein 24 homolog 1)
- LOC104436524 (vacuolar protein sorting-associated protein 32 homolog 2)
- LOC104436527 (vacuolar protein sorting-associated protein 32 homolog 1)
- LOC104436529 (vacuolar protein sorting-associated protein 32 homolog 1)
- LOC104436531 (vacuolar protein sorting-associated protein 32 homolog 2)
- LOC104436604 (uncharacterized LOC104436604)
- LOC104437814 (vacuolar protein sorting-associated protein 32 homolog 2)
- LOC104438802 (vacuolar protein-sorting-associated protein 37 homolog 1)
- LOC104440388 (uncharacterized LOC104440388)
- LOC104441071 (vacuolar protein sorting-associated protein 28 homolog 1)
- LOC104441242 (vacuolar protein sorting-associated protein 2 homolog 2)
- LOC104444279 (vacuolar protein sorting-associated protein 25)
- LOC104444285 (vacuolar protein sorting-associated protein 25)
- LOC104445358 (vacuolar protein sorting-associated protein 28 homolog 1)
- LOC104448804 (SH3 domain-containing protein 2)
- LOC104449868 (IST1-like protein)
- LOC104449942 (ESCRT-related protein CHMP1B)
- LOC104450231 (vacuolar protein sorting-associated protein 22 homolog 1)
- LOC104450272 (protein HOMOLOG OF MAMMALIAN LYST-INTERACTING PROTEIN 5)
- LOC104450798 (IST1 homolog)
- LOC104453790 (IST1 homolog)
- LOC104453806 (uncharacterized LOC104453806)
- LOC104454054 (vacuolar protein sorting-associated protein 36)
- LOC104454085 (vacuolar protein sorting-associated protein 60.1)

Vesicle trafficking > endocytic trafficking > Retromer-mediated protein recycling (17):
LOC104449739 LOC104432661 LOC104421420 Eucgr.K01979 LOC104425968 LOC104434132 LOC104447532 LOC104434122 LOC104434129 Eucgr.G00164 LOC104419640 Eucgr.K02462 LOC104424535 Eucgr.B00996 Eucgr.L02725 LOC104423493 LOC104456647

Vesicle trafficking > endocytic trafficking > ubiquitylated cargo adaptation (15):
- LOC104449659 (TOM1-like protein 4)
- LOC104421744 (AMSH-like ubiquitin thioesterase 1)
- LOC104436951 (TOM1-like protein 9)
- Eucgr.C01599
- LOC104415218 (AMSH-like ubiquitin thioesterase 3)
- LOC104450890 (TOM1-like protein 4)
- LOC104433181 (vacuolar-sorting protein BRO1)
- LOC104433532 (AMSH-like ubiquitin thioesterase 2)
- LOC104428817 (TOM1-like protein 6)
- LOC104417980 (TOM1-like protein 5)
- Eucgr.B00739
- Eucgr.F04283
- LOC104424275 (TOM1-like protein 1)
- LOC104450428 (TOM1-like protein 1)
- Eucgr.L00736

Vesicle trafficking > endocytic trafficking > endocytic recycling (4):
LOC104442940, LOC104450264, Eucgr.L02979, LOC104441445

Vesicle trafficking > endocytic trafficking > clathrin-independent machinery (3):
- LOC104420914 (flotillin-like protein 4)
- Eucgr.J00037
- LOC104420916 (flotillin-like protein 4)
